Organism: Chryseobacterium mucoviscidosis. Proteins placed by automatic annotation (unreviewed entries).

Member: phenylacetate--CoA ligase (EC 6.2.1.30). Genes: B0E34_05845 (A0A202C5R9)
  2-phenylacetate + ATP + CoA = phenylacetyl-CoA + AMP + diphosphate [RHEA:20956]

Pathway: phenylacetate degradation (aromatic compound metabolism) in Chryseobacterium mucoviscidosis.
